MapMan bin: RNA biosynthesis > organelle machinery > RNA polymerase activities > plastid-encoded RNA polymerase (PEP) complex > regulatory co-factor components > component TAC16
Species: Lupinus albus
Database: MapMan bin assignment (PLAZA 5.0)
Identifier: 15.6.1.2.3.6
Parent bin: RNA biosynthesis > organelle machinery > RNA polymerase activities > plastid-encoded RNA polymerase (PEP) complex > regulatory co-factor components

Genes assigned to this bin (1):
- Lalb_Chr01g0003461
